Organism: Bacillus spizizenii TU-B-10. Proteins placed by automatic annotation (unreviewed entries).

Member: glucose-1-phosphate adenylyltransferase (EC 2.7.7.27). Genes: glgC (GYO_3352, G4NZX5)
  alpha-D-glucose 1-phosphate + ATP + H(+) = ADP-alpha-D-glucose + diphosphate [RHEA:12120]
Member: starch synthase (EC 2.4.1.21). Genes: glgA (GYO_3350, G4NZX3)
  [(1->4)-alpha-D-glucosyl](n) + ADP-alpha-D-glucose = [(1->4)-alpha-D-glucosyl](n+1) + ADP + H(+) [RHEA:18189]
Other members. Genes: glgB (GYO_3353, G4NZX6)

Pathway: glycogen biosynthesis (glycan biosynthesis) in Bacillus spizizenii TU-B-10.
